A KEGG organism pathway
Organism: Streptococcus salivarius CCHSS3 (Prokaryotes > Bacteria > Bacilli > Streptococcus)
Derived from the reference map by orthology, which does not show that the pathway is active here.

## Reactions
  L-Glutamate <=> Ammonia + 2-Oxoglutarate. L-Glutamate + NADP+ + H2O <=> 2-Oxoglutarate + Ammonia + NADPH + H+ (R00248, EC 1.4.1.4). Catalysed by glutamate dehydrogenase (NADP+): gdh (SALIVB_0424).
  L-Glutamate => L-Glutamine. ATP + L-Glutamate + Ammonia <=> ADP + Orthophosphate + L-Glutamine (R00253, EC 6.3.1.2). Catalysed by glutamine synthetase: glnA (SALIVB_1911).
  L-Glutamine => Ammonia + L-Glutamate. L-Glutamine + H2O <=> L-Glutamate + Ammonia (R00256, EC 6.3.5.5). Catalysed by carbamoyl-phosphate synthase large subunit: carB (SALIVB_1562); carbamoyl-phosphate synthase small subunit: carA (SALIVB_1563).
  L-Glutamine => Carbamoyl phosphate. 2 ATP + L-Glutamine + HCO3- + H2O <=> 2 ADP + Orthophosphate + L-Glutamate + Carbamoyl phosphate (R00575, EC 6.3.5.5). Catalysed by carbamoyl-phosphate synthase large subunit: carB; carbamoyl-phosphate synthase small subunit: carA.
  2-Oxoglutaramate => 2-Oxoglutarate. 2-Oxoglutaramate + H2O <=> 2-Oxoglutarate + Ammonia (R00269, EC 3.5.1.3). Catalysed by omega-amidase: niT3 (SALIVB_0484).
  L-Glutamine => D-Glucosamine 6-phosphate. L-Glutamine + D-Fructose 6-phosphate <=> L-Glutamate + D-Glucosamine 6-phosphate (R00768, EC 2.6.1.16). Catalysed by glutamine---fructose-6-phosphate transaminase (isomerizing): glmS (SALIVB_0898).
  L-Glutamine => 5-Phosphoribosylamine. 5-Phosphoribosylamine + Diphosphate + L-Glutamate <=> L-Glutamine + 5-Phospho-alpha-D-ribose 1-diphosphate + H2O (R01072, EC 2.4.2.14). Catalysed by amidophosphoribosyltransferase: purF (SALIVB_0044).
  L-Alanine <=> Pyruvate. L-Alanine + 2-Oxoglutarate <=> Pyruvate + L-Glutamate (R00258, EC 2.6.1.2). Catalysed by alanine-synthesizing transaminase: yfbQ (SALIVB_1752).
  Pyruvate => L-Alanine. L-Alanine + NAD+ + H2O <=> Pyruvate + Ammonia + NADH + H+ (R00396, EC 1.4.1.1). Catalysed by alanine dehydrogenase: ald (SALIVB_1539).
  2-Oxosuccinamate => Oxaloacetate. 2-Oxosuccinamate + H2O <=> Oxaloacetate + Ammonia (R00348, EC 3.5.1.3). Catalysed by omega-amidase: niT3.
  L-Aspartate => L-Asparagine. ATP + L-Aspartate + Ammonia <=> AMP + Diphosphate + L-Asparagine (R00483, EC 6.3.1.1). Catalysed by aspartate--ammonia ligase: asnA (SALIVB_0381).
  L-Asparagine => L-Aspartate. L-Asparagine + H2O <=> L-Aspartate + Ammonia (R00485, EC 3.5.1.1). Catalysed by L-asparaginase: ansA (SALIVB_1843).
  L-Asparagine => 2-Oxosuccinamate. L-Asparagine + 2-Oxo acid <=> 2-Oxosuccinamate + L-Amino acid (R01346, EC 2.6.1.14). Catalysed by asparagine---oxo-acid transaminase: aspB (SALIVB_0876).
  L-Aspartate => N6-(1,2-Dicarboxyethyl)-AMP. GTP + IMP + L-Aspartate <=> GDP + Orthophosphate + N6-(1,2-Dicarboxyethyl)-AMP (R01135, EC 6.3.4.4). Catalysed by adenylosuccinate synthase: purA (SALIVB_2067).
  N6-(1,2-Dicarboxyethyl)-AMP => Fumarate. N6-(1,2-Dicarboxyethyl)-AMP <=> Fumarate + AMP (R01083, EC 4.3.2.2). Catalysed by adenylosuccinate lyase: purB (SALIVB_0062).
  L-Aspartate => N-Carbamoyl-L-aspartate. Carbamoyl phosphate + L-Aspartate <=> Orthophosphate + N-Carbamoyl-L-aspartate (R01397, EC 2.1.3.2). Catalysed by aspartate carbamoyltransferase catalytic subunit: pyrB (SALIVB_1565).
  L-Aspartate => N-(L-Arginino)succinate. ATP + L-Citrulline + L-Aspartate <=> AMP + Diphosphate + N-(L-Arginino)succinate (R01954, EC 6.3.4.5). Catalysed by argininosuccinate synthase: argG (SALIVB_1946).
  N-(L-Arginino)succinate => Fumarate. N-(L-Arginino)succinate <=> Fumarate + L-Arginine (R01086, EC 4.3.2.1). Catalysed by argininosuccinate lyase: argH (SALIVB_1945).

The pathway described above: Alanine, aspartate and glutamate metabolism - Streptococcus salivarius CCHSS3
KEGG pathway ssr00250
Class: Metabolism > Amino acid metabolism
